Organism: Oryza sativa Japonica Group
Source: MapMan bin assignment (MapMan store resource 541)

Genes assigned to this bin (3):
- LOC4349586 (biogenesis of lysosome-related organelles complex 1 subunit 1)
- LOC9267268 (biogenesis of lysosome-related organelles complex 1 subunit 1)
- LOC_Os12g22760

MapMan bin: Vesicle trafficking > retrograde trafficking > Retromer-mediated protein recycling > BLOC-1 regulatory complex > component BLOS1
Identifier: 22.2.4.3.1
Parent bin: Vesicle trafficking > retrograde trafficking > Retromer-mediated protein recycling > BLOC-1 regulatory complex
